MapMan bin: Photosynthesis > photophosphorylation > chlororespiration > NADH dehydrogenase-like (NDH) complex > lumen subcomplex L > component PnsL2/PQL1
Species: Olea europaea
Database: MapMan bin assignment (PLAZA 5.0)
Identifier: 1.1.8.1.4.2
Parent bin: Photosynthesis > photophosphorylation > chlororespiration > NADH dehydrogenase-like (NDH) complex > lumen subcomplex L

Genes assigned to this bin (1):
- Oeu005757.1
